Organism: Corchorus olitorius

Inferred computationally, by protein orthology, from the curated rice pathway; names of forms and residue numbers follow that pathway's proteins.

Steps in order:

1. S-methyl-L-methionine+L-homocysteine->L-methionine
Reaction: LHCYS + SMM → L-Met
Location: cytosol
Catalyst: homocysteine S-methyltransferase, S-adenosylmethionine-homocysteine S-methyltransferase activity (EC 2.1.1.10)
Where:
  LHCYS = L-homocysteine
  SMM = S-methyl-L-methionine zwitterion
  L-Met = L-methionine zwitterion
  homocysteine S-methyltransferase = any of A0A1R3K670, Homologues of homocysteine S-methyltransferase protein (LOC_OS12G41390.1)
  Homologues of homocysteine S-methyltransferase protein (LOC_OS12G41390.1) = any of A0A1R3ISV0, A0A1R3KDJ0
Follows, from another pathway: cystathionine beta-lyase
Leads to: step 2

2. Methionine S-methyltransferase
Reaction: L-Met + AdoMet → AdoHcy + SMM
Location: cytosol
Catalyst: A0A1R3H5N2, methionine S-methyltransferase activity (EC 2.1.1.12)
Where:
  AdoMet = S-adenosyl-L-methionine zwitterion
  AdoHcy = S-adenosyl-L-homocysteine zwitterion
Leads to: step 1

Participating genes (4): A0A1R3H5N2, A0A1R3ISV0, A0A1R3K670, A0A1R3KDJ0

Name of the pathway: S-methylmethionine cycle
Plant Reactome R-COL-1119349; GO: S-methylmethionine cycle (GO:0033528)

Part of: Amino acid metabolism